Pathway: Styrene degradation - Martelella endophytica
KEGG pathway mey00643
Organism: Martelella endophytica (Prokaryotes > Bacteria > Alphaproteobacteria > Martelella)
The steps and any description are KEGG's general ones. This genome's genes are matched to them by orthology.
Class: Metabolism > Xenobiotics biodegradation and metabolism

Reactions:
* Lactoyl-CoA => (S)-Lactate. Lactoyl-CoA + Acetate <=> (S)-Lactate + Acetyl-CoA (R05508, EC 2.8.3.1). Catalysed by propionate CoA-transferase: TM49_05310.
* Acrylamide => Acrylic acid. Acrylic acid + Ammonia <=> Acrylamide + H2O (R05551, EC 3.5.1.4). Catalysed by amidase: TM49_00960, TM49_06695.
* 2-Phenylacetamide => Phenylacetic acid. 2-Phenylacetamide + H2O <=> Phenylacetic acid + Ammonia (R02540, EC 3.5.1.4). Catalysed by amidase: TM49_00960, TM49_06695.
